Organism: Ideonella livida. Proteins placed by automatic annotation (unreviewed entries).

Sub-pathway: spermidine from putrescine
Step 1 of 1: spermidine synthase (EC 2.5.1.16). Genes: speE (G3A44_18425, A0A7C9PIY2)
  S-adenosyl 3-(methylsulfanyl)propylamine + putrescine = S-methyl-5'-thioadenosine + spermidine + H(+) [RHEA:12721]

Pathway: spermidine biosynthesis (amine and polyamine biosynthesis) in Ideonella livida.
